UDP-alpha-D-xylose biosynthesis in Candidatus Phaeomarinibacter ectocarpi

Class: Nucleotide-sugar biosynthesis. Proteins placed by automatic annotation (unreviewed entries).

Other members. Genes: BN1012_Phect846 (X5ML10)
